Organism: Populus trichocarpa
Source: PlantRegMap
Method: promoter motif matches that lie in conserved elements or pass the FunTFBS conservation filter

Targets with a functional binding site (FunTFBS) (7):
Potri.005G005900, Potri.005G166600, Potri.005G223700, Potri.006G134000, Potri.013G118100, Potri.016G013900, Potri.T050200

Targets with a motif in a conserved element (23):
Potri.001G205000, Potri.003G039300, Potri.003G064000, Potri.004G057500, Potri.004G097900, Potri.005G058600, Potri.006G124000, Potri.008G095400, Potri.008G154500, Potri.008G167700, Potri.009G137300, Potri.010G086000, Potri.010G189200, Potri.010G241000, Potri.011G041700, Potri.011G066500, Potri.014G194600, Potri.015G095200, Potri.017G072000, Potri.018G087500, Potri.018G127700, Potri.018G145000, Potri.T131400

Regulon: Potri.005G101800 targets
